# Glycine, serine and threonine metabolism - Clavibacter sepedonicus
KEGG pathway cms00260
Organism: Clavibacter sepedonicus (Prokaryotes > Bacteria > Actinomycetota > Clavibacter)
Projected from a reference pathway through KEGG orthologs, so not all of it need apply to this organism.
Class: Metabolism > Amino acid metabolism

Serine is derived from 3-phospho-D-glycerate, an intermediate of glycolysis, and glycine is derived from serine. Threonine is an essential amino acid, which animals cannot synthesize. In bacteria and plants, threonine is derived from aspartate.

Threonine biosynthesis, aspartate => homoserine => threonine (module M00018, complete in this genome):
1) L-Aspartate => 4-Phospho-L-aspartate. ATP + L-Aspartate <=> ADP + 4-Phospho-L-aspartate (R00480, EC 2.7.2.4). Catalysed by aspartate kinase: CMS0160.
2) 4-Phospho-L-aspartate => L-Aspartate 4-semialdehyde. L-Aspartate 4-semialdehyde + Orthophosphate + NADP+ <=> 4-Phospho-L-aspartate + NADPH + H+ (R02291, EC 1.2.1.11). Catalysed by aspartate-semialdehyde dehydrogenase: CMS0161.
3) L-Aspartate 4-semialdehyde <=> L-Homoserine. L-Homoserine + NAD+ <=> L-Aspartate 4-semialdehyde + NADH + H+ (R01773, EC 1.1.1.3). Catalysed by homoserine dehydrogenase: CMS1477. Alternatively: L-Homoserine + NADP+ <=> L-Aspartate 4-semialdehyde + NADPH + H+ (R01775, EC 1.1.1.3). Catalysed by homoserine dehydrogenase: CMS1477.
4) L-Homoserine => O-Phospho-L-homoserine. ATP + L-Homoserine <=> ADP + O-Phospho-L-homoserine (R01771, EC 2.7.1.39). Catalysed by homoserine kinase: thrB (CMS1479).
5) O-Phospho-L-homoserine => L-Threonine. O-Phospho-L-homoserine + H2O <=> L-Threonine + Orthophosphate (R01466, EC 4.2.3.1). Catalysed by threonine synthase: thrC (CMS1478).

Serine biosynthesis, glycerate-3P => serine (module M00020, complete in this genome):
1) 3-Phospho-D-glycerate <=> 3-Phosphonooxypyruvate. 3-Phospho-D-glycerate + NAD+ <=> 3-Phosphonooxypyruvate + NADH + H+ (R01513, EC 1.1.1.95). Catalysed by D-3-phosphoglycerate dehydrogenase / 2-oxoglutarate reductase: serA (CMS1420).
2) 3-Phosphonooxypyruvate <=> O-Phospho-L-serine. O-Phospho-L-serine + 2-Oxoglutarate <=> 3-Phosphonooxypyruvate + L-Glutamate (R04173, EC 2.6.1.52). Catalysed by phosphoserine aminotransferase: serC (CMS2765).
3) O-Phospho-L-serine => L-Serine. O-Phospho-L-serine + H2O <=> L-Serine + Orthophosphate (R00582, EC 3.1.3.3). Catalysed by phosphoserine phosphatase: serB (CMS1964), CMS2278.

Glycine cleavage system (module M00621, complete in this genome):
1) Glycine + Lipoylprotein <=> [Protein]-S8-aminomethyldihydrolipoyllysine + CO2 (R03425, EC 1.4.4.2). Catalysed by glycine cleavage system P protein (glycine dehydrogenase): gcvP (CMS2222).
2) [Protein]-S8-aminomethyldihydrolipoyllysine + Tetrahydrofolate <=> Dihydrolipoylprotein + 5,10-Methylenetetrahydrofolate + Ammonia (R04125, EC 2.1.2.10). Catalysed by glycine cleavage system T protein (aminomethyltransferase): gcvT (CMS2224).
3) Dihydrolipoylprotein => Lipoylprotein. Dihydrolipoylprotein + NAD+ <=> Lipoylprotein + NADH + H+ (R03815, EC 1.8.1.4). Catalysed by dihydrolipoyl dehydrogenase: pdhD (CMS1625).
4) From the substrate of step 2: Glycine + Tetrahydrofolate => Ammonia + 5,10-Methylenetetrahydrofolate. Glycine + Tetrahydrofolate + NAD+ <=> 5,10-Methylenetetrahydrofolate + Ammonia + CO2 + NADH + H+ (R01221, EC 1.4.1.27). Catalysed by glycine cleavage system P protein (glycine dehydrogenase): gcvP; dihydrolipoyl dehydrogenase: pdhD; glycine cleavage system T protein (aminomethyltransferase): gcvT; glycine cleavage system H protein: gcvH (CMS2223).

Betaine degradation, bacteria, betaine => pyruvate (module M00975, partly present):
1) Betaine => N,N-Dimethylglycine. Reaction R13016. No gene is listed for this step.
2) N,N-Dimethylglycine => Sarcosine. Reaction R01564 or R01565 or R13028. No gene is listed for this step.
3) Sarcosine => Glycine. Sarcosine + H2O + Oxygen <=> Glycine + Formaldehyde + Hydrogen peroxide (R00610, EC 1.5.3.1). Catalysed by sarcosine oxidase: CMS0793.
4) Glycine <=> L-Serine. 5,10-Methylenetetrahydrofolate + Glycine + H2O <=> Tetrahydrofolate + L-Serine (R00945, EC 2.1.2.1). Catalysed by glycine hydroxymethyltransferase: CMS0586.
5) L-Serine => Pyruvate. L-Serine <=> Pyruvate + Ammonia (R00220, EC 4.3.1.17, 4.3.1.19). Catalysed by L-serine dehydratase: sdaA (CMS2345); threonine dehydratase: CMS2433.

Further reactions:
- L-Serine + L-Homocysteine => L-Cystathionine. L-Serine + L-Homocysteine <=> L-Cystathionine + H2O (R01290, EC 4.2.1.22). Catalysed by cystathionine beta-synthase: CMS0127.
- L-2,4-Diaminobutanoate => 1,3-Diaminopropane. L-2,4-Diaminobutanoate <=> 1,3-Diaminopropane + CO2 (R07650, EC 4.1.1.86). Catalysed by L-2,4-diaminobutyrate decarboxylase: CMS1133.
- L-Threonine <=> Glycine. L-Threonine <=> Glycine + Acetaldehyde (R00751, EC 4.1.2.48). Catalysed by threonine aldolase: CMS1932.
- Glycine <=> L-Allothreonine. L-Allothreonine <=> Glycine + Acetaldehyde (R06171, EC 4.1.2.48). Catalysed by threonine aldolase: CMS1932.
- L-Threonine => 2-Oxobutanoate. L-Threonine <=> 2-Oxobutanoate + Ammonia (R00996, EC 4.3.1.19). Catalysed by threonine dehydratase: CMS2433.
- L-Serine => L-Cysteine. L-Serine + Hydrogen sulfide <=> L-Cysteine + H2O (R00891, EC 4.2.1.22). Catalysed by cystathionine beta-synthase: CMS0127.
- L-Serine => L-Tryptophan. L-Serine + Indoleglycerol phosphate <=> L-Tryptophan + D-Glyceraldehyde 3-phosphate + H2O (R02722, EC 4.2.1.20). Catalysed by tryptophan synthase alpha chain: trpA (CMS2008); tryptophan synthase beta chain: trpB (CMS2009).
- D-Glycerate => 2-Phospho-D-glycerate. D-Glycerate + ATP <=> 2-Phospho-D-glycerate + ADP (R08572, EC 2.7.1.165). Catalysed by glycerate 2-kinase: CMS3090.
- 2-Phospho-D-glycerate <=> 3-Phospho-D-glycerate (R01518, EC 5.4.2.11). Catalysed by 2,3-bisphosphoglycerate-dependent phosphoglycerate mutase: gpmA (CMS2739).

Modules complete in this genome:
- Serine biosynthesis, glycerate-3P => serine (M00020)
- Threonine biosynthesis, aspartate => homoserine => threonine (M00018)
- Glycine cleavage system (M00621)
